Organism: Pomatorhinus ruficollis. Proteins placed by automatic annotation (unreviewed entries).

Sub-pathway: FAD from FMN
Step 1 of 1: FAD synthase (EC 2.7.7.2). Genes: Flad1 (PORRUF_R08891, A0A7L4J6E7)
  FMN + ATP + H(+) = FAD + diphosphate [RHEA:17237]

Pathway: FAD biosynthesis (cofactor biosynthesis) in Pomatorhinus ruficollis.
